L-tyrosine biosynthesis in Gilliamella apicola

Class: Amino-acid biosynthesis. Proteins placed by automatic annotation (unreviewed entries).

Other members. Genes: tyrA (DKK70_00560, A0A2V4E9Q3)
